XMP biosynthesis via de novo pathway in Dickeya parazeae Ech586

Class: Purine metabolism. Proteins placed by automatic annotation (unreviewed entries).

Sub-pathway: XMP from IMP
Step 1 of 1: IMP dehydrogenase (EC 1.1.1.205). Genes: guaB (Dd586_3047, D2BTQ1)
  IMP + NAD(+) + H2O = XMP + NADH + H(+) [RHEA:11708]
